1-deoxy-D-xylulose 5-phosphate biosynthesis in Collinsella tanakaei YIT 12063

Class: Metabolic intermediate biosynthesis. Proteins placed by automatic annotation (unreviewed entries).

Other members. Genes: HMPREF9452_01386 (G1WJ73)
